7,8-dihydroneopterin triphosphate biosynthesis in Anaeromicropila populeti

Class: Cofactor biosynthesis. Proteins placed by automatic annotation (unreviewed entries).

Sub-pathway: 7,8-dihydroneopterin triphosphate from GTP
Step 1 of 1: GTP cyclohydrolase I (EC 3.5.4.16). Genes: folE (SAMN05661086_02644, A0A1I6KS52)
  GTP + H2O = 7,8-dihydroneopterin 3'-triphosphate + formate + H(+) [RHEA:17473]
